Fatty acid synthesis in Cellulomonas massiliensis MGYG HGUT 01416 (part 1 of 2)
Subsystem of AGORA2 Cellulomonas massiliensis MGYG HGUT 01416, a genome-scale metabolic model of Cellulomonas massiliensis MGYG HGUT 01416, version 2.01. It holds 123 reactions and 12 genes.

reaction | equation | compartment | EC | gene rule | PMID
3OAS2M3: 2-methylpropionyl-ACPmalonyl-[acyl-carrier-protein] C-acyltransferase (decarboxylating) | 2-methylpropionyl-ACP,isobutyryl-ACP + proton + Malonyl-[acyl-carrier protein] -> 4-methyl-3-oxo-pentanoyl-ACP + acyl carrier protein + Carbon dioxide | cytosol | 2.3.1.41 | Cellulomonas_massiliensis_MGYG_HGUT_01416__.RAST.CDS.2143 and Cellulomonas_massiliensis_MGYG_HGUT_01416__.RAST.CDS.2145 | -
3OAR4M5: 4-methyl-3-oxo-pentanoyl-ACPNADP+ oxidoreductase | 4-methyl-3-oxo-pentanoyl-ACP + proton + Nicotinamide adenine dinucleotide phosphate - reduced <-> 4-methyl-3-hydroxy-pentanoyl-ACP + Nicotinamide adenine dinucleotide phosphate | cytosol | 1.1.1.100 | Cellulomonas_massiliensis_MGYG_HGUT_01416__.RAST.CDS.2639 or Cellulomonas_massiliensis_MGYG_HGUT_01416__.RAST.CDS.2043 or Cellulomonas_massiliensis_MGYG_HGUT_01416__.RAST.CDS.356 or Cellulomonas_massiliensis_MGYG_HGUT_01416__.RAST.CDS.1095 | -
3OAS3M4: 3-methylbutanoyl-ACPmalonyl-[acyl-carrier-protein] C-acyltransferase (decarboxylating) | 3-methylbutanoyl-ACP,isovaleryl-ACP + proton + Malonyl-[acyl-carrier protein] -> 5-methyl-3-oxo-hexanoyl-ACP + acyl carrier protein + Carbon dioxide | cytosol | 2.3.1.41 | Cellulomonas_massiliensis_MGYG_HGUT_01416__.RAST.CDS.2143 and Cellulomonas_massiliensis_MGYG_HGUT_01416__.RAST.CDS.2145 | -
3OAR5M6: 5-methyl-3-oxo-hexanoyl-ACPNADP+ oxidoreductase | 5-methyl-3-oxo-hexanoyl-ACP + proton + Nicotinamide adenine dinucleotide phosphate - reduced <-> 5-methyl-3-hydroxy-hexanoyl-ACP + Nicotinamide adenine dinucleotide phosphate | cytosol | 1.1.1.100 | Cellulomonas_massiliensis_MGYG_HGUT_01416__.RAST.CDS.2639 or Cellulomonas_massiliensis_MGYG_HGUT_01416__.RAST.CDS.2043 or Cellulomonas_massiliensis_MGYG_HGUT_01416__.RAST.CDS.356 or Cellulomonas_massiliensis_MGYG_HGUT_01416__.RAST.CDS.1095 | -
3HAD5M6: 5-methyl-3-hydroxy-hexanoyl-ACP hydro-lyase | 5-methyl-3-hydroxy-hexanoyl-ACP -> 5-methyl-trans-hex-2-enoyl-ACP + Water | cytosol | 4.2.1.59 | - | -
EAR5M6x: 5-methyl-trans-hex-2-enoyl-ACPNAD+ oxidoreductase (A-specific) | 5-methyl-trans-hex-2-enoyl-ACP + proton + Nicotinamide adenine dinucleotide - reduced -> 5-methyl-hexanoyl-ACP + Nicotinamide adenine dinucleotide | cytosol | 1.3.1.9 | Cellulomonas_massiliensis_MGYG_HGUT_01416__.RAST.CDS.2638 | -
3OAS5M6: 5-methyl-hexanoyl-ACPmalonyl-[acyl-carrier-protein] C-acyltransferase (decarboxylating) | 5-methyl-hexanoyl-ACP + proton + Malonyl-[acyl-carrier protein] -> 7-methyl-3-oxo-octanoyl-ACP + acyl carrier protein + Carbon dioxide | cytosol | 2.3.1.41 | Cellulomonas_massiliensis_MGYG_HGUT_01416__.RAST.CDS.2143 and Cellulomonas_massiliensis_MGYG_HGUT_01416__.RAST.CDS.2145 | -
3OAR7M8: 7-methyl-3-oxo-octanoyl-ACPNADP+ oxidoreductase | 7-methyl-3-oxo-octanoyl-ACP + proton + Nicotinamide adenine dinucleotide phosphate - reduced <-> 7-methyl-3-hydroxy-octanoyl-ACP + Nicotinamide adenine dinucleotide phosphate | cytosol | 1.1.1.100 | Cellulomonas_massiliensis_MGYG_HGUT_01416__.RAST.CDS.356 or Cellulomonas_massiliensis_MGYG_HGUT_01416__.RAST.CDS.1095 or Cellulomonas_massiliensis_MGYG_HGUT_01416__.RAST.CDS.2639 or Cellulomonas_massiliensis_MGYG_HGUT_01416__.RAST.CDS.2043 | -
3HAD7M8: 7-methyl-3-hydroxy-octanoyl-ACP hydro-lyase | 7-methyl-3-hydroxy-octanoyl-ACP -> 7-methyl-trans-oct-2-enoyl-ACP + Water | cytosol | 4.2.1.59 | - | -
EAR7M8x: 7-methyl-trans-oct-2-enoyl-ACPNAD+ oxidoreductase (A-specific) | 7-methyl-trans-oct-2-enoyl-ACP + proton + Nicotinamide adenine dinucleotide - reduced -> 7-methyl-octanoyl-ACP + Nicotinamide adenine dinucleotide | cytosol | 1.3.1.9 | Cellulomonas_massiliensis_MGYG_HGUT_01416__.RAST.CDS.2638 | -
3OAS7M8: 7-methyl-octanoyl-ACPmalonyl-[acyl-carrier-protein] C-acyltransferase (decarboxylating) | 7-methyl-octanoyl-ACP + proton + Malonyl-[acyl-carrier protein] -> 9-methyl-3-oxo-decanoyl-ACP + acyl carrier protein + Carbon dioxide | cytosol | 2.3.1.41 | Cellulomonas_massiliensis_MGYG_HGUT_01416__.RAST.CDS.2143 and Cellulomonas_massiliensis_MGYG_HGUT_01416__.RAST.CDS.2145 | -
3OAR9M10: 9-methyl-3-oxo-decanoyl-ACPNADP+ oxidoreductase | 9-methyl-3-oxo-decanoyl-ACP + proton + Nicotinamide adenine dinucleotide phosphate - reduced <-> 9-methyl-3-hydroxy-decanoyl-ACP + Nicotinamide adenine dinucleotide phosphate | cytosol | 1.1.1.100 | Cellulomonas_massiliensis_MGYG_HGUT_01416__.RAST.CDS.356 or Cellulomonas_massiliensis_MGYG_HGUT_01416__.RAST.CDS.1095 or Cellulomonas_massiliensis_MGYG_HGUT_01416__.RAST.CDS.2639 or Cellulomonas_massiliensis_MGYG_HGUT_01416__.RAST.CDS.2043 | -
3HAD9M10: 9-methyl-3-hydroxy-decanoyl-ACP hydro-lyase | 9-methyl-3-hydroxy-decanoyl-ACP -> 9-methyl-trans-dec-2-enoyl-ACP + Water | cytosol | 4.2.1.59 | - | -
EAR9M10x: 9-methyl-trans-dec-2-enoyl-ACPNAD+ oxidoreductase (A-specific) | 9-methyl-trans-dec-2-enoyl-ACP + proton + Nicotinamide adenine dinucleotide - reduced -> 9-methyl-decanoyl-ACP + Nicotinamide adenine dinucleotide | cytosol | 1.3.1.9 | Cellulomonas_massiliensis_MGYG_HGUT_01416__.RAST.CDS.2638 | -
3OAS9M10: 9-methyl-decanoyl-ACPmalonyl-[acyl-carrier-protein] C-acyltransferase (decarboxylating) | 9-methyl-decanoyl-ACP + proton + Malonyl-[acyl-carrier protein] -> 11-methyl-3-oxo-dodecanoyl-ACP + acyl carrier protein + Carbon dioxide | cytosol | 2.3.1.41 | Cellulomonas_massiliensis_MGYG_HGUT_01416__.RAST.CDS.2143 and Cellulomonas_massiliensis_MGYG_HGUT_01416__.RAST.CDS.2145 | -
3OAR11M12: 11-methyl-3-oxo-dodecanoyl-ACPNADP+ oxidoreductase | 11-methyl-3-oxo-dodecanoyl-ACP + proton + Nicotinamide adenine dinucleotide phosphate - reduced <-> 11-methyl-3-hydroxy-dodecanoyl-ACP + Nicotinamide adenine dinucleotide phosphate | cytosol | 1.1.1.100 | Cellulomonas_massiliensis_MGYG_HGUT_01416__.RAST.CDS.2043 or Cellulomonas_massiliensis_MGYG_HGUT_01416__.RAST.CDS.2639 or Cellulomonas_massiliensis_MGYG_HGUT_01416__.RAST.CDS.1095 or Cellulomonas_massiliensis_MGYG_HGUT_01416__.RAST.CDS.356 | -
3HAD11M12: 11-methyl-3-hydroxy-dodecanoyl-ACP hydro-lyase | 11-methyl-3-hydroxy-dodecanoyl-ACP -> 11-methyl-trans-dodec-2-enoyl-ACP + Water | cytosol | 4.2.1.59 | - | -
EAR11M12x: 11-methyl-trans-dodec-2-enoyl-ACPNAD+ oxidoreductase (A-specific) | 11-methyl-trans-dodec-2-enoyl-ACP + proton + Nicotinamide adenine dinucleotide - reduced -> 11-methyl-dodecanoyl-ACP + Nicotinamide adenine dinucleotide | cytosol | 1.3.1.9 | Cellulomonas_massiliensis_MGYG_HGUT_01416__.RAST.CDS.2638 | -
3OAS11M12: 11-methyl-dodecanoyl-ACPmalonyl-[acyl-carrier-protein] C-acyltransferase (decarboxylating) | 11-methyl-dodecanoyl-ACP + proton + Malonyl-[acyl-carrier protein] -> 13-methyl-3-oxo-tetra-decanoyl-ACP + acyl carrier protein + Carbon dioxide | cytosol | 2.3.1.41 | Cellulomonas_massiliensis_MGYG_HGUT_01416__.RAST.CDS.2145 and Cellulomonas_massiliensis_MGYG_HGUT_01416__.RAST.CDS.2143 | -
3OAR13M14: 13-methyl-3-oxo-tetra-decanoyl-ACPNADP+ oxidoreductase | 13-methyl-3-oxo-tetra-decanoyl-ACP + proton + Nicotinamide adenine dinucleotide phosphate - reduced <-> 13-methyl-3-hydroxy-tetra-decanoyl-ACP + Nicotinamide adenine dinucleotide phosphate | cytosol | 1.1.1.100 | Cellulomonas_massiliensis_MGYG_HGUT_01416__.RAST.CDS.2043 or Cellulomonas_massiliensis_MGYG_HGUT_01416__.RAST.CDS.2639 or Cellulomonas_massiliensis_MGYG_HGUT_01416__.RAST.CDS.1095 or Cellulomonas_massiliensis_MGYG_HGUT_01416__.RAST.CDS.356 | -
3HAD13M14: 13-methyl-3-hydroxy-tetra-decanoyl-ACP hydro-lyase | 13-methyl-3-hydroxy-tetra-decanoyl-ACP -> 13-methyl-trans-tetra-dec-2-enoyl-ACP + Water | cytosol | 4.2.1.59 | - | -
EAR13M14x: 13-methyl-trans-tetra-dec-2-enoyl-ACPNAD+ oxidoreductase (A-specific) | 13-methyl-trans-tetra-dec-2-enoyl-ACP + proton + Nicotinamide adenine dinucleotide - reduced -> 13-methyl-tetra-decanoyl-ACP + Nicotinamide adenine dinucleotide | cytosol | 1.3.1.9 | Cellulomonas_massiliensis_MGYG_HGUT_01416__.RAST.CDS.2638 | -
3OAS13M14: 13-methyl-tetra-decanoyl-ACPmalonyl-[acyl-carrier-protein] C-acyltransferase (decarboxylating) | 13-methyl-tetra-decanoyl-ACP + proton + Malonyl-[acyl-carrier protein] -> 15-methyl-3-oxo-hexa-decanoyl-ACP + acyl carrier protein + Carbon dioxide | cytosol | 2.3.1.41 | Cellulomonas_massiliensis_MGYG_HGUT_01416__.RAST.CDS.2143 and Cellulomonas_massiliensis_MGYG_HGUT_01416__.RAST.CDS.2145 | -
3OAR15M16: 15-methyl-3-oxo-hexa-decanoyl-ACPNADP+ oxidoreductase | 15-methyl-3-oxo-hexa-decanoyl-ACP + proton + Nicotinamide adenine dinucleotide phosphate - reduced <-> 15-methyl-3-hydroxy-hexa-decanoyl-ACP + Nicotinamide adenine dinucleotide phosphate | cytosol | 1.1.1.100 | Cellulomonas_massiliensis_MGYG_HGUT_01416__.RAST.CDS.356 or Cellulomonas_massiliensis_MGYG_HGUT_01416__.RAST.CDS.1095 or Cellulomonas_massiliensis_MGYG_HGUT_01416__.RAST.CDS.2639 or Cellulomonas_massiliensis_MGYG_HGUT_01416__.RAST.CDS.2043 | -
3HAD15M16: 15-methyl-3-hydroxy-hexa-decanoyl-ACP hydro-lyase | 15-methyl-3-hydroxy-hexa-decanoyl-ACP -> 15-methyl-trans-hexa-dec-2-enoyl-ACP + Water | cytosol | 4.2.1.59 | - | -
EAR15M16x: 15-methyl-trans-hexa-dec-2-enoyl-ACPNAD+ oxidoreductase (A-specific) | 15-methyl-trans-hexa-dec-2-enoyl-ACP + proton + Nicotinamide adenine dinucleotide - reduced -> 15-methyl-hexa-decanoyl-ACP + Nicotinamide adenine dinucleotide | cytosol | 1.3.1.9 | Cellulomonas_massiliensis_MGYG_HGUT_01416__.RAST.CDS.2638 | -
3OAS4M3O6: 4-methyl-3-oxo-hexanoyl-ACPmalonyl-[acyl-carrier-protein] C-acyltransferase (decarboxylating) | 2-methylbutanoyl-ACP,2-methylbutyryl-ACP + proton + Malonyl-[acyl-carrier protein] -> 4-methyl-3-oxo-hexanoyl-ACP + acyl carrier protein + Carbon dioxide | cytosol | 2.3.1.41 | Cellulomonas_massiliensis_MGYG_HGUT_01416__.RAST.CDS.2145 and Cellulomonas_massiliensis_MGYG_HGUT_01416__.RAST.CDS.2143 | -
3OAR4M6: 4-methyl-3-oxo-hexanoyl-ACPNADP+ oxidoreductase | 4-methyl-3-oxo-hexanoyl-ACP + proton + Nicotinamide adenine dinucleotide phosphate - reduced <-> 4-methyl-3-hydroxy-hexanoyl-ACP + Nicotinamide adenine dinucleotide phosphate | cytosol | 1.1.1.100 | Cellulomonas_massiliensis_MGYG_HGUT_01416__.RAST.CDS.2043 or Cellulomonas_massiliensis_MGYG_HGUT_01416__.RAST.CDS.2639 or Cellulomonas_massiliensis_MGYG_HGUT_01416__.RAST.CDS.1095 or Cellulomonas_massiliensis_MGYG_HGUT_01416__.RAST.CDS.356 | -
3HAD4M6: 4-methyl-3-hydroxy-hexanoyl-ACP hydro-lyase | 4-methyl-3-hydroxy-hexanoyl-ACP -> 4-methyl-trans-hex-2-enoyl-ACP + Water | cytosol | 4.2.1.59 | - | -
EAR4M6x: 4-methyl-trans-hex-2-enoyl-ACPNAD+ oxidoreductase (A-specific) | 4-methyl-trans-hex-2-enoyl-ACP + proton + Nicotinamide adenine dinucleotide - reduced -> 4-methyl-hexanoyl-ACP + Nicotinamide adenine dinucleotide | cytosol | 1.3.1.9 | Cellulomonas_massiliensis_MGYG_HGUT_01416__.RAST.CDS.2638 | -
3OAS4M6: 4-methyl-hexanoyl-ACPmalonyl-[acyl-carrier-protein] C-acyltransferase (decarboxylating) | 4-methyl-hexanoyl-ACP + proton + Malonyl-[acyl-carrier protein] -> 6-methyl-3-oxo-octanoyl-ACP + acyl carrier protein + Carbon dioxide | cytosol | 2.3.1.41 | Cellulomonas_massiliensis_MGYG_HGUT_01416__.RAST.CDS.2143 and Cellulomonas_massiliensis_MGYG_HGUT_01416__.RAST.CDS.2145 | -
3OAR6M8: 6-methyl-3-oxo-octanoyl-ACPNADP+ oxidoreductase | 6-methyl-3-oxo-octanoyl-ACP + proton + Nicotinamide adenine dinucleotide phosphate - reduced <-> 6-methyl-3-hydroxy-octanoyl-ACP + Nicotinamide adenine dinucleotide phosphate | cytosol | 1.1.1.100 | Cellulomonas_massiliensis_MGYG_HGUT_01416__.RAST.CDS.356 or Cellulomonas_massiliensis_MGYG_HGUT_01416__.RAST.CDS.1095 or Cellulomonas_massiliensis_MGYG_HGUT_01416__.RAST.CDS.2639 or Cellulomonas_massiliensis_MGYG_HGUT_01416__.RAST.CDS.2043 | -
3HAD6M8: 6-methyl-3-hydroxy-octanoyl-ACP hydro-lyase | 6-methyl-3-hydroxy-octanoyl-ACP -> 6-methyl-trans-oct-2-enoyl-ACP + Water | cytosol | 4.2.1.59 | - | -
EAR6M8x: 6-methyl-trans-oct-2-enoyl-ACPNAD+ oxidoreductase (A-specific) | 6-methyl-trans-oct-2-enoyl-ACP + proton + Nicotinamide adenine dinucleotide - reduced -> 6-methyl-octanoyl-ACP + Nicotinamide adenine dinucleotide | cytosol | 1.3.1.9 | Cellulomonas_massiliensis_MGYG_HGUT_01416__.RAST.CDS.2638 | -
3OAS6M8: 6-methyl-octanoyl-ACPmalonyl-[acyl-carrier-protein] C-acyltransferase (decarboxylating) | 6-methyl-octanoyl-ACP + proton + Malonyl-[acyl-carrier protein] -> 8-methyl-3-oxo-decanoyl-ACP + acyl carrier protein + Carbon dioxide | cytosol | 2.3.1.41 | Cellulomonas_massiliensis_MGYG_HGUT_01416__.RAST.CDS.2145 and Cellulomonas_massiliensis_MGYG_HGUT_01416__.RAST.CDS.2143 | -
3OAR8M10: 8-methyl-3-oxo-decanoyl-ACPNADP+ oxidoreductase | 8-methyl-3-oxo-decanoyl-ACP + proton + Nicotinamide adenine dinucleotide phosphate - reduced <-> 8-methyl-3-hydroxy-decanoyl-ACP + Nicotinamide adenine dinucleotide phosphate | cytosol | 1.1.1.100 | Cellulomonas_massiliensis_MGYG_HGUT_01416__.RAST.CDS.2639 or Cellulomonas_massiliensis_MGYG_HGUT_01416__.RAST.CDS.2043 or Cellulomonas_massiliensis_MGYG_HGUT_01416__.RAST.CDS.356 or Cellulomonas_massiliensis_MGYG_HGUT_01416__.RAST.CDS.1095 | -
3HAD8M10: 8-methyl-3-hydroxy-decanoyl-ACP hydro-lyase | 8-methyl-3-hydroxy-decanoyl-ACP -> 8-methyl-trans-dec-2-enoyl-ACP + Water | cytosol | 4.2.1.59 | - | -
EAR8M10x: 8-methyl-trans-dec-2-enoyl-ACPNAD+ oxidoreductase (A-specific) | 8-methyl-trans-dec-2-enoyl-ACP + proton + Nicotinamide adenine dinucleotide - reduced -> 8-methyl-decanoyl-ACP + Nicotinamide adenine dinucleotide | cytosol | 1.3.1.9 | Cellulomonas_massiliensis_MGYG_HGUT_01416__.RAST.CDS.2638 | -
3OAS8M10: 8-methyl-decanoyl-ACPmalonyl-[acyl-carrier-protein] C-acyltransferase (decarboxylating) | 8-methyl-decanoyl-ACP + proton + Malonyl-[acyl-carrier protein] -> 10-methyl-3-oxo-dodecanoyl-ACP + acyl carrier protein + Carbon dioxide | cytosol | 2.3.1.41 | Cellulomonas_massiliensis_MGYG_HGUT_01416__.RAST.CDS.2145 and Cellulomonas_massiliensis_MGYG_HGUT_01416__.RAST.CDS.2143 | -
3OAR10M12: 10-methyl-3-oxo-dodecanoyl-ACPNADP+ oxidoreductase | 10-methyl-3-oxo-dodecanoyl-ACP + proton + Nicotinamide adenine dinucleotide phosphate - reduced <-> 10-methyl-3-hydroxy-dodecanoyl-ACP + Nicotinamide adenine dinucleotide phosphate | cytosol | 1.1.1.100 | Cellulomonas_massiliensis_MGYG_HGUT_01416__.RAST.CDS.2639 or Cellulomonas_massiliensis_MGYG_HGUT_01416__.RAST.CDS.2043 or Cellulomonas_massiliensis_MGYG_HGUT_01416__.RAST.CDS.356 or Cellulomonas_massiliensis_MGYG_HGUT_01416__.RAST.CDS.1095 | -
3HAD10M12: 10-methyl-3-hydroxy-dodecanoyl-ACP hydro-lyase | 10-methyl-3-hydroxy-dodecanoyl-ACP -> 10-methyl-trans-dodec-2-enoyl-ACP + Water | cytosol | 4.2.1.59 | - | -
EAR10M12x: 10-methyl-trans-dodec-2-enoyl-ACPNAD+ oxidoreductase (A-specific) | 10-methyl-trans-dodec-2-enoyl-ACP + proton + Nicotinamide adenine dinucleotide - reduced -> 10-methyl-dodecanoyl-ACP + Nicotinamide adenine dinucleotide | cytosol | 1.3.1.9 | Cellulomonas_massiliensis_MGYG_HGUT_01416__.RAST.CDS.2638 | -
3OAS10M12: 10-methyl-dodecanoyl-ACPmalonyl-[acyl-carrier-protein] C-acyltransferase (decarboxylating) | 10-methyl-dodecanoyl-ACP + proton + Malonyl-[acyl-carrier protein] -> 12-methyl-3-oxo-tetra-decanoyl-ACP + acyl carrier protein + Carbon dioxide | cytosol | 2.3.1.41 | Cellulomonas_massiliensis_MGYG_HGUT_01416__.RAST.CDS.2145 and Cellulomonas_massiliensis_MGYG_HGUT_01416__.RAST.CDS.2143 | -
3OAR12M14: 12-methyl-3-oxo-tetra-decanoyl-ACPNADP+ oxidoreductase | 12-methyl-3-oxo-tetra-decanoyl-ACP + proton + Nicotinamide adenine dinucleotide phosphate - reduced <-> 12-methyl-3-hydroxy-tetra-decanoyl-ACP + Nicotinamide adenine dinucleotide phosphate | cytosol | 1.1.1.100 | Cellulomonas_massiliensis_MGYG_HGUT_01416__.RAST.CDS.2043 or Cellulomonas_massiliensis_MGYG_HGUT_01416__.RAST.CDS.2639 or Cellulomonas_massiliensis_MGYG_HGUT_01416__.RAST.CDS.1095 or Cellulomonas_massiliensis_MGYG_HGUT_01416__.RAST.CDS.356 | -
3HAD12M14: 12-methyl-3-hydroxy-tetra-decanoyl-ACP hydro-lyase | 12-methyl-3-hydroxy-tetra-decanoyl-ACP -> 12-methyl-trans-tetra-dec-2-enoyl-ACP + Water | cytosol | 4.2.1.59 | - | -
EAR12M14x: 12-methyl-trans-tetra-dec-2-enoyl-ACPNAD+ oxidoreductase (A-specific) | 12-methyl-trans-tetra-dec-2-enoyl-ACP + proton + Nicotinamide adenine dinucleotide - reduced -> 12-methyl-tetra-decanoyl-ACP + Nicotinamide adenine dinucleotide | cytosol | 1.3.1.9 | Cellulomonas_massiliensis_MGYG_HGUT_01416__.RAST.CDS.2638 | -
3OAS12M14: 12-methyl-tetra-decanoyl-ACPmalonyl-[acyl-carrier-protein] C-acyltransferase (decarboxylating) | 12-methyl-tetra-decanoyl-ACP + proton + Malonyl-[acyl-carrier protein] -> 14-methyl-3-oxo-hexa-decanoyl-ACP + acyl carrier protein + Carbon dioxide | cytosol | 2.3.1.41 | Cellulomonas_massiliensis_MGYG_HGUT_01416__.RAST.CDS.2143 and Cellulomonas_massiliensis_MGYG_HGUT_01416__.RAST.CDS.2145 | -
3OAR14M16: 14-methyl-3-oxo-hexa-decanoyl-ACPNADP+ oxidoreductase | 14-methyl-3-oxo-hexa-decanoyl-ACP + proton + Nicotinamide adenine dinucleotide phosphate - reduced <-> 14-methyl-3-hydroxy-hexa-decanoyl-ACP + Nicotinamide adenine dinucleotide phosphate | cytosol | 1.1.1.100 | Cellulomonas_massiliensis_MGYG_HGUT_01416__.RAST.CDS.356 or Cellulomonas_massiliensis_MGYG_HGUT_01416__.RAST.CDS.1095 or Cellulomonas_massiliensis_MGYG_HGUT_01416__.RAST.CDS.2639 or Cellulomonas_massiliensis_MGYG_HGUT_01416__.RAST.CDS.2043 | -
3HAD14M16: 14-methyl-3-hydroxy-hexa-decanoyl-ACP hydro-lyase | 14-methyl-3-hydroxy-hexa-decanoyl-ACP -> 14-methyl-trans-hexa-dec-2-enoyl-ACP + Water | cytosol | 4.2.1.59 | - | -
EAR14M16x: 14-methyl-trans-hexa-dec-2-enoyl-ACPNAD+ oxidoreductase (A-specific) | 14-methyl-trans-hexa-dec-2-enoyl-ACP + proton + Nicotinamide adenine dinucleotide - reduced -> 14-methyl-hexa-decanoyl-ACP + Nicotinamide adenine dinucleotide | cytosol | 1.3.1.9 | Cellulomonas_massiliensis_MGYG_HGUT_01416__.RAST.CDS.2638 | -
EAR100x: enoyl-[acyl-carrier-protein] reductase (NADH) (n-C10:0) | proton + Nicotinamide adenine dinucleotide - reduced + trans-Dec-2-enoyl-[acyl-carrier protein] -> Decanoyl-ACP (n-C10:0ACP) + Nicotinamide adenine dinucleotide | cytosol | 1.3.1.9 | Cellulomonas_massiliensis_MGYG_HGUT_01416__.RAST.CDS.2638 | -
3OAS120: 3-oxoacyl-[acyl-carrier-protein] synthase (n-C12:0) | Decanoyl-ACP (n-C10:0ACP) + proton + Malonyl-[acyl-carrier protein] -> 3-Oxododecanoyl-[acyl-carrier protein] + acyl carrier protein + Carbon dioxide | cytosol | 2.3.1.41 | Cellulomonas_massiliensis_MGYG_HGUT_01416__.RAST.CDS.2143 and Cellulomonas_massiliensis_MGYG_HGUT_01416__.RAST.CDS.2145 | -
3OAR120: 3-oxoacyl-[acyl-carrier-protein] reductase (n-C12:0) | 3-Oxododecanoyl-[acyl-carrier protein] + proton + Nicotinamide adenine dinucleotide phosphate - reduced <-> (R)-3-Hydroxydodecanoyl-[acyl-carrier protein] + Nicotinamide adenine dinucleotide phosphate | cytosol | 1.1.1.100 | Cellulomonas_massiliensis_MGYG_HGUT_01416__.RAST.CDS.2639 or Cellulomonas_massiliensis_MGYG_HGUT_01416__.RAST.CDS.2043 or Cellulomonas_massiliensis_MGYG_HGUT_01416__.RAST.CDS.356 or Cellulomonas_massiliensis_MGYG_HGUT_01416__.RAST.CDS.1095 | -
EAR10M11x: 10-methyl-trans-undec-2-enoyl-ACPNAD+ oxidoreductase (A-specific) | 10-methyl-trans-undec-2-enoyl-ACP + proton + Nicotinamide adenine dinucleotide - reduced -> 10-methyl-undecanoyl-ACP + Nicotinamide adenine dinucleotide | cytosol | 1.3.1.9 | Cellulomonas_massiliensis_MGYG_HGUT_01416__.RAST.CDS.2638 | -
3OAS10M11: 10-methyl-undecanoyl-ACPmalonyl-[acyl-carrier-protein] C-acyltransferase (decarboxylating) | 10-methyl-undecanoyl-ACP + proton + Malonyl-[acyl-carrier protein] -> 12-methyl-3-oxo-tridecanoyl-ACP + acyl carrier protein + Carbon dioxide | cytosol | 2.3.1.41 | Cellulomonas_massiliensis_MGYG_HGUT_01416__.RAST.CDS.2143 and Cellulomonas_massiliensis_MGYG_HGUT_01416__.RAST.CDS.2145 | -
3OAR12M13: 12-methyl-3-oxo-tridecanoyl-ACPNADP+ oxidoreductase | 12-methyl-3-oxo-tridecanoyl-ACP + proton + Nicotinamide adenine dinucleotide phosphate - reduced <-> 12-methyl-3-hydroxy-tridecanoyl-ACP + Nicotinamide adenine dinucleotide phosphate | cytosol | 1.1.1.100 | Cellulomonas_massiliensis_MGYG_HGUT_01416__.RAST.CDS.1095 or Cellulomonas_massiliensis_MGYG_HGUT_01416__.RAST.CDS.356 or Cellulomonas_massiliensis_MGYG_HGUT_01416__.RAST.CDS.2043 or Cellulomonas_massiliensis_MGYG_HGUT_01416__.RAST.CDS.2639 | -
EAR120x: enoyl-[acyl-carrier-protein] reductase (NADH) (n-C12:0) | proton + Nicotinamide adenine dinucleotide - reduced + trans-Dodec-2-enoyl-[acyl-carrier protein] -> Dodecanoyl-ACP (n-C12:0ACP) + Nicotinamide adenine dinucleotide | cytosol | 1.3.1.9 | Cellulomonas_massiliensis_MGYG_HGUT_01416__.RAST.CDS.2638 | -
3OAS140: 3-oxoacyl-[acyl-carrier-protein] synthase (n-C14:0) | Dodecanoyl-ACP (n-C12:0ACP) + proton + Malonyl-[acyl-carrier protein] -> 3-Oxotetradecanoyl-[acyl-carrier protein] + acyl carrier protein + Carbon dioxide | cytosol | 2.3.1.41 | Cellulomonas_massiliensis_MGYG_HGUT_01416__.RAST.CDS.2143 and Cellulomonas_massiliensis_MGYG_HGUT_01416__.RAST.CDS.2145 | -
3OAR140: 3-oxoacyl-[acyl-carrier-protein] reductase (n-C14:0) | 3-Oxotetradecanoyl-[acyl-carrier protein] + proton + Nicotinamide adenine dinucleotide phosphate - reduced <-> (R)-3-Hydroxytetradecanoyl-[acyl-carrier protein] + Nicotinamide adenine dinucleotide phosphate | cytosol | 1.1.1.100 | Cellulomonas_massiliensis_MGYG_HGUT_01416__.RAST.CDS.2639 or Cellulomonas_massiliensis_MGYG_HGUT_01416__.RAST.CDS.2043 or Cellulomonas_massiliensis_MGYG_HGUT_01416__.RAST.CDS.356 or Cellulomonas_massiliensis_MGYG_HGUT_01416__.RAST.CDS.1095 | -
EAR12M13x: 12-methyl-trans-tridec-2-enoyl-ACPNAD+ oxidoreductase (A-specific) | 12-methyl-trans-tridec-2-enoyl-ACP + proton + Nicotinamide adenine dinucleotide - reduced -> 12-methyl-tridecanoyl-ACP + Nicotinamide adenine dinucleotide | cytosol | 1.3.1.9 | Cellulomonas_massiliensis_MGYG_HGUT_01416__.RAST.CDS.2638 | -
3OAS12M13: 12-methyl-tridecanoyl-ACPmalonyl-[acyl-carrier-protein] C-acyltransferase (decarboxylating) | 12-methyl-tridecanoyl-ACP + proton + Malonyl-[acyl-carrier protein] -> 14-methyl-3-oxo-pentadecanoyl-ACP + acyl carrier protein + Carbon dioxide | cytosol | 2.3.1.41 | Cellulomonas_massiliensis_MGYG_HGUT_01416__.RAST.CDS.2145 and Cellulomonas_massiliensis_MGYG_HGUT_01416__.RAST.CDS.2143 | -